DUMP biosynthesis in Thalictrum thalictroides

Class: Pyrimidine metabolism. Proteins placed by automatic annotation (unreviewed entries).

Sub-pathway: dUMP from dCTP (dUTP route)
Step 2 of 2: dUTP diphosphatase (EC 3.6.1.23). Genes: FRX31_030139 (A0A7J6V5C9), FRX31_022817 (A0A7J6VS93), FRX31_020431 (A0A7J6VYP1)
  dUTP + H2O = dUMP + diphosphate + H(+) [RHEA:10248]
